D-alanine biosynthesis in Muriicola jejuensis

Class: Amino-acid biosynthesis. Proteins placed by automatic annotation (unreviewed entries).

Sub-pathway: D-alanine from L-alanine
Step 1 of 1: alanine racemase (EC 5.1.1.1). Genes: alr (GWK09_06125, A0A6P0UA61)
  L-alanine = D-alanine [RHEA:20249]
